Thiamine metabolism - Pseudoalteromonas piratica
KEGG pathway pseo00730
Organism: Pseudoalteromonas piratica (Prokaryotes > Bacteria > other Gammaproteobacteria > Pseudoalteromonas)
The steps and any description are KEGG's general ones. This genome's genes are matched to them by orthology.
Class: Metabolism > Metabolism of cofactors and vitamins

## Thiamine biosynthesis, prokaryotes, AIR (+ DXP/glycine) => TMP/TPP (module M00895, partly present)
(1) Sulfur-carrier protein => Adenylyl-[sulfur-carrier protein]. Reaction R07459. No gene is listed for this step.
(2) Adenylyl-[sulfur-carrier protein] => Thiocarboxy-[sulfur-carrier protein]. [Enzyme]-S-sulfanylcysteine + Adenylyl-[sulfur-carrier protein] + Reduced acceptor <=> AMP + Thiocarboxy-[sulfur-carrier protein] + [Enzyme]-cysteine + Acceptor (R07461, EC 2.8.1.4). Catalysed by tRNA uracil 4-sulfurtransferase: OM33_00895.
(3) New starting compound: Glycine => Iminoglycine. Glycine + Oxygen <=> Iminoglycine + Hydrogen peroxide (R07463, EC 1.4.3.19). Catalysed by glycine oxidase: OM33_05285.
(4) 1-Deoxy-D-xylulose 5-phosphate + Iminoglycine + Thiocarboxy-[sulfur-carrier protein] => 2-[(2R,5Z)-2-Carboxy-4-methylthiazol-5(2H)-ylidene]ethyl phosphate. 1-Deoxy-D-xylulose 5-phosphate + Iminoglycine + Thiocarboxy-[sulfur-carrier protein] <=> 2-[(2R,5Z)-2-Carboxy-4-methylthiazol-5(2H)-ylidene]ethyl phosphate + Sulfur-carrier protein + 2 H2O (R10247, EC 2.8.1.10). Catalysed by thiazole synthase: OM33_05295.
(5) 2-[(2R,5Z)-2-Carboxy-4-methylthiazol-5(2H)-ylidene]ethyl phosphate => 2-(2-Carboxy-4-methylthiazol-5-yl)ethyl phosphate. Reaction R09977. No gene is listed for this step.
(6) New starting compound: Aminoimidazole ribotide => 4-Amino-2-methyl-5-(phosphooxymethyl)pyrimidine. Aminoimidazole ribotide + S-Adenosyl-L-methionine <=> 4-Amino-2-methyl-5-(phosphooxymethyl)pyrimidine + 5'-Deoxyadenosine + L-Methionine + Formate + CO (R03472, EC 4.1.99.17). Catalysed by phosphomethylpyrimidine synthase: OM33_05280.
(7) 4-Amino-2-methyl-5-(phosphooxymethyl)pyrimidine => 4-Amino-5-hydroxymethyl-2-methylpyrimidine diphosphate. ATP + 4-Amino-2-methyl-5-(phosphooxymethyl)pyrimidine <=> ADP + 4-Amino-5-hydroxymethyl-2-methylpyrimidine diphosphate (R04509, EC 2.7.4.7). Catalysed by hydroxymethylpyrimidine kinase / phosphomethylpyrimidine kinase / thiamine-phosphate diphosphorylase: OM33_05300.
(8) 4-Amino-5-hydroxymethyl-2-methylpyrimidine diphosphate + 2-(2-Carboxy-4-methylthiazol-5-yl)ethyl phosphate => Thiamin monophosphate. 4-Amino-5-hydroxymethyl-2-methylpyrimidine diphosphate + 2-(2-Carboxy-4-methylthiazol-5-yl)ethyl phosphate <=> Thiamin monophosphate + Diphosphate + CO2 (R10712, EC 2.5.1.3). Catalysed by hydroxymethylpyrimidine kinase / phosphomethylpyrimidine kinase / thiamine-phosphate diphosphorylase: OM33_05300.
(9) Thiamin monophosphate => Thiamin diphosphate. ATP + Thiamin monophosphate <=> ADP + Thiamin diphosphate (R00617, EC 2.7.4.16). Catalysed by thiamine-monophosphate kinase: OM33_13565.

## Thiamine salvage pathway, HMP/HET => TMP (module M00899, partly present)
(1) 5-(2-Hydroxyethyl)-4-methylthiazole => 4-Methyl-5-(2-phosphooxyethyl)thiazole. Reaction R04448. No gene is listed for this step.
(2) New starting compound: 4-Amino-5-hydroxymethyl-2-methylpyrimidine => 4-Amino-2-methyl-5-(phosphooxymethyl)pyrimidine. ATP + 4-Amino-5-hydroxymethyl-2-methylpyrimidine <=> ADP + 4-Amino-2-methyl-5-(phosphooxymethyl)pyrimidine (R03471, EC 2.7.1.49). Catalysed by hydroxymethylpyrimidine kinase / phosphomethylpyrimidine kinase / thiamine-phosphate diphosphorylase: OM33_05300.
(3) 4-Amino-2-methyl-5-(phosphooxymethyl)pyrimidine => 4-Amino-5-hydroxymethyl-2-methylpyrimidine diphosphate. Reaction R04509 (OM33_05300), as in step 7 of module M00895.
(4) 4-Amino-5-hydroxymethyl-2-methylpyrimidine diphosphate + 4-Methyl-5-(2-phosphooxyethyl)thiazole => Thiamin monophosphate. 4-Amino-5-hydroxymethyl-2-methylpyrimidine diphosphate + 4-Methyl-5-(2-phosphooxyethyl)thiazole <=> Diphosphate + Thiamin monophosphate (R03223, EC 2.5.1.3). Catalysed by hydroxymethylpyrimidine kinase / phosphomethylpyrimidine kinase / thiamine-phosphate diphosphorylase: OM33_05300.

## Further reactions
  Thiamin monophosphate => Thiamine. Thiamin monophosphate + H2O <=> Thiamine + Orthophosphate (R02135, EC 3.1.3.1, 3.1.3.100). Catalysed by alkaline phosphatase: OM33_13785, OM33_18755; ribosome biogenesis GTPase / thiamine phosphate phosphatase: OM33_05320, OM33_17950.
  Thiamin diphosphate => Thiamin monophosphate. Thiamin diphosphate + H2O <=> Thiamin monophosphate + Orthophosphate (R00615, EC 3.6.1.-). Catalysed by ribosome biogenesis GTPase / thiamine phosphate phosphatase: OM33_05320, OM33_17950.
  Thiamin diphosphate => Thiamin triphosphate. Thiamin diphosphate + ADP <=> Thiamin triphosphate + AMP (R11319, EC 2.7.4.3). Catalysed by adenylate kinase: OM33_12065.
  D-Glyceraldehyde 3-phosphate + Pyruvate => 1-Deoxy-D-xylulose 5-phosphate. Pyruvate + D-Glyceraldehyde 3-phosphate <=> 1-Deoxy-D-xylulose 5-phosphate + CO2 (R05636, EC 2.2.1.7). Catalysed by 1-deoxy-D-xylulose-5-phosphate synthase: OM33_13550.
  [Enzyme]-cysteine + L-Cysteine => [Enzyme]-S-sulfanylcysteine. [Enzyme]-cysteine + L-Cysteine <=> [Enzyme]-S-sulfanylcysteine + L-Alanine (R07460, EC 2.8.1.7). Catalysed by cysteine desulfurase: OM33_00195, OM33_09520.
